Pathway: Fatty acid biosynthesis - Histoplasma mississippiense
KEGG pathway aje00061
Organism: Histoplasma mississippiense (Eukaryotes > Fungi > Ascomycetes > Eurotiomycetes)
Genes are placed on KEGG's reference pathway by orthology. The organism may not use every step.
Class: Metabolism > Lipid metabolism

[Fatty acid biosynthesis, elongation (module M00083, complete in this genome)]
1) Acetyl-[acyl-carrier protein] + Malonyl-[acyl-carrier protein] => Acetoacetyl-[acp]. Acetyl-[acyl-carrier protein] + Malonyl-[acyl-carrier protein] <=> Acetoacetyl-[acp] + CO2 + Acyl-carrier protein (R04355, EC 2.3.1.179, 2.3.1.86). Catalysed by fatty acid synthase subunit alpha, fungi type: HCAG_07636; 3-oxoacyl-[acyl-carrier-protein] synthase II: HCAG_07295.
2) Acetoacetyl-[acp] <=> (3R)-3-Hydroxybutanoyl-[acyl-carrier protein]. (3R)-3-Hydroxybutanoyl-[acyl-carrier protein] + NADP+ <=> Acetoacetyl-[acp] + NADPH + H+ (R04533, EC 1.1.1.100, 2.3.1.86). Catalysed by 3-oxoacyl-[acyl-carrier protein] reductase: HCAG_00118; fatty acid synthase subunit alpha, fungi type: HCAG_07636.
3) (3R)-3-Hydroxybutanoyl-[acyl-carrier protein] <=> But-2-enoyl-[acyl-carrier protein]. (3R)-3-Hydroxybutanoyl-[acyl-carrier protein] <=> But-2-enoyl-[acyl-carrier protein] + H2O (R04428, EC 2.3.1.86). Catalysed by fatty acid synthase subunit beta, fungi type: HCAG_07637.
4) But-2-enoyl-[acyl-carrier protein] <=> Butyryl-[acp]. Butyryl-[acp] + NADP+ <=> But-2-enoyl-[acyl-carrier protein] + NADPH + H+ (R04430, EC 2.3.1.86, 1.3.1.-). Catalysed by fatty acid synthase subunit beta, fungi type: HCAG_07637; mitochondrial enoyl-[acyl-carrier protein] reductase / trans-2-enoyl-CoA reductase: HCAG_01842, HCAG_07622.
5) Butyryl-[acp] + Malonyl-[acyl-carrier protein] => 3-Oxohexanoyl-[acp]. Butyryl-[acp] + Malonyl-[acyl-carrier protein] <=> 3-Oxohexanoyl-[acp] + CO2 + Acyl-carrier protein (R04952, EC 2.3.1.179, 2.3.1.86). Catalysed by fatty acid synthase subunit alpha, fungi type: HCAG_07636; 3-oxoacyl-[acyl-carrier-protein] synthase II: HCAG_07295.
6) 3-Oxohexanoyl-[acp] <=> (3R)-3-Hydroxyhexanoyl-[acyl-carrier protein]. (3R)-3-Hydroxyhexanoyl-[acyl-carrier protein] + NADP+ <=> 3-Oxohexanoyl-[acp] + NADPH + H+ (R04953, EC 1.1.1.100, 2.3.1.86). Catalysed by 3-oxoacyl-[acyl-carrier protein] reductase: HCAG_00118; fatty acid synthase subunit alpha, fungi type: HCAG_07636.
7) (3R)-3-Hydroxyhexanoyl-[acyl-carrier protein] <=> trans-Hex-2-enoyl-[acp]. (3R)-3-Hydroxyhexanoyl-[acyl-carrier protein] <=> trans-Hex-2-enoyl-[acp] + H2O (R04954, EC 2.3.1.86). Catalysed by fatty acid synthase subunit beta, fungi type: HCAG_07637.
8) trans-Hex-2-enoyl-[acp] <=> Hexanoyl-[acp]. Hexanoyl-[acp] + NADP+ <=> trans-Hex-2-enoyl-[acp] + NADPH + H+ (R04956, EC 2.3.1.86, 1.3.1.-). Catalysed by fatty acid synthase subunit beta, fungi type: HCAG_07637; mitochondrial enoyl-[acyl-carrier protein] reductase / trans-2-enoyl-CoA reductase: HCAG_01842, HCAG_07622.
9) Hexanoyl-[acp] + Malonyl-[acyl-carrier protein] => 3-Oxooctanoyl-[acp]. Hexanoyl-[acp] + Malonyl-[acyl-carrier protein] <=> 3-Oxooctanoyl-[acp] + CO2 + Acyl-carrier protein (R04957, EC 2.3.1.179, 2.3.1.86). Catalysed by fatty acid synthase subunit alpha, fungi type: HCAG_07636; 3-oxoacyl-[acyl-carrier-protein] synthase II: HCAG_07295.
10) 3-Oxooctanoyl-[acp] <=> (3R)-3-Hydroxyoctanoyl-[acyl-carrier protein]. (3R)-3-Hydroxyoctanoyl-[acyl-carrier protein] + NADP+ <=> 3-Oxooctanoyl-[acp] + NADPH + H+ (R04536, EC 1.1.1.100, 2.3.1.86). Catalysed by 3-oxoacyl-[acyl-carrier protein] reductase: HCAG_00118; fatty acid synthase subunit alpha, fungi type: HCAG_07636.
11) (3R)-3-Hydroxyoctanoyl-[acyl-carrier protein] <=> trans-Oct-2-enoyl-[acp]. (3R)-3-Hydroxyoctanoyl-[acyl-carrier protein] <=> trans-Oct-2-enoyl-[acp] + H2O (R04537, EC 2.3.1.86). Catalysed by fatty acid synthase subunit beta, fungi type: HCAG_07637.
12) trans-Oct-2-enoyl-[acp] <=> Octanoyl-[acp]. Octanoyl-[acp] + NADP+ <=> trans-Oct-2-enoyl-[acp] + NADPH + H+ (R04959, EC 2.3.1.86, 1.3.1.-). Catalysed by fatty acid synthase subunit beta, fungi type: HCAG_07637; mitochondrial enoyl-[acyl-carrier protein] reductase / trans-2-enoyl-CoA reductase: HCAG_01842, HCAG_07622.
13) Octanoyl-[acp] + Malonyl-[acyl-carrier protein] => 3-Oxodecanoyl-[acp]. Octanoyl-[acp] + Malonyl-[acyl-carrier protein] <=> 3-Oxodecanoyl-[acp] + CO2 + Acyl-carrier protein (R04960, EC 2.3.1.179, 2.3.1.86). Catalysed by fatty acid synthase subunit alpha, fungi type: HCAG_07636; 3-oxoacyl-[acyl-carrier-protein] synthase II: HCAG_07295.
14) 3-Oxodecanoyl-[acp] <=> (3R)-3-Hydroxydecanoyl-[acyl-carrier protein]. (3R)-3-Hydroxydecanoyl-[acyl-carrier protein] + NADP+ <=> 3-Oxodecanoyl-[acp] + NADPH (R04534, EC 1.1.1.100, 2.3.1.86). Catalysed by 3-oxoacyl-[acyl-carrier protein] reductase: HCAG_00118; fatty acid synthase subunit alpha, fungi type: HCAG_07636.
15) (3R)-3-Hydroxydecanoyl-[acyl-carrier protein] <=> trans-Dec-2-enoyl-[acp]. (3R)-3-Hydroxydecanoyl-[acyl-carrier protein] <=> trans-Dec-2-enoyl-[acp] + H2O (R04535, EC 2.3.1.86). Catalysed by fatty acid synthase subunit beta, fungi type: HCAG_07637.
16) trans-Dec-2-enoyl-[acp] <=> Decanoyl-[acp]. Decanoyl-[acp] + NADP+ <=> trans-Dec-2-enoyl-[acp] + NADPH + H+ (R04962, EC 2.3.1.86, 1.3.1.-). Catalysed by fatty acid synthase subunit beta, fungi type: HCAG_07637; mitochondrial enoyl-[acyl-carrier protein] reductase / trans-2-enoyl-CoA reductase: HCAG_01842, HCAG_07622.
17) Decanoyl-[acp] + Malonyl-[acyl-carrier protein] => 3-Oxododecanoyl-[acp]. Decanoyl-[acp] + Malonyl-[acyl-carrier protein] <=> 3-Oxododecanoyl-[acp] + CO2 + Acyl-carrier protein (R04963, EC 2.3.1.179, 2.3.1.86). Catalysed by fatty acid synthase subunit alpha, fungi type: HCAG_07636; 3-oxoacyl-[acyl-carrier-protein] synthase II: HCAG_07295.
18) 3-Oxododecanoyl-[acp] <=> (3R)-3-Hydroxydodecanoyl-[acyl-carrier protein]. (3R)-3-Hydroxydodecanoyl-[acyl-carrier protein] + NADP+ <=> 3-Oxododecanoyl-[acp] + NADPH + H+ (R04964, EC 1.1.1.100, 2.3.1.86). Catalysed by 3-oxoacyl-[acyl-carrier protein] reductase: HCAG_00118; fatty acid synthase subunit alpha, fungi type: HCAG_07636.
19) (3R)-3-Hydroxydodecanoyl-[acyl-carrier protein] <=> trans-Dodec-2-enoyl-[acp]. (3R)-3-Hydroxydodecanoyl-[acyl-carrier protein] <=> trans-Dodec-2-enoyl-[acp] + H2O (R04965, EC 2.3.1.86). Catalysed by fatty acid synthase subunit beta, fungi type: HCAG_07637.
20) trans-Dodec-2-enoyl-[acp] <=> Dodecanoyl-[acyl-carrier protein]. Dodecanoyl-[acyl-carrier protein] + NADP+ <=> trans-Dodec-2-enoyl-[acp] + NADPH + H+ (R04725, EC 2.3.1.86, 1.3.1.-). Catalysed by fatty acid synthase subunit beta, fungi type: HCAG_07637; mitochondrial enoyl-[acyl-carrier protein] reductase / trans-2-enoyl-CoA reductase: HCAG_01842, HCAG_07622.
21) Dodecanoyl-[acyl-carrier protein] + Malonyl-[acyl-carrier protein] => 3-Oxotetradecanoyl-[acp]. Dodecanoyl-[acyl-carrier protein] + Malonyl-[acyl-carrier protein] <=> 3-Oxotetradecanoyl-[acp] + CO2 + Acyl-carrier protein (R04726, EC 2.3.1.179, 2.3.1.86). Catalysed by fatty acid synthase subunit alpha, fungi type: HCAG_07636; 3-oxoacyl-[acyl-carrier-protein] synthase II: HCAG_07295.
22) 3-Oxotetradecanoyl-[acp] <=> (3R)-3-Hydroxytetradecanoyl-[acyl-carrier protein]. (3R)-3-Hydroxytetradecanoyl-[acyl-carrier protein] + NADP+ <=> 3-Oxotetradecanoyl-[acp] + NADPH + H+ (R04566, EC 1.1.1.100, 2.3.1.86). Catalysed by 3-oxoacyl-[acyl-carrier protein] reductase: HCAG_00118; fatty acid synthase subunit alpha, fungi type: HCAG_07636.
23) (3R)-3-Hydroxytetradecanoyl-[acyl-carrier protein] <=> trans-Tetradec-2-enoyl-[acp]. (3R)-3-Hydroxytetradecanoyl-[acyl-carrier protein] <=> trans-Tetradec-2-enoyl-[acp] + H2O (R04568, EC 2.3.1.86). Catalysed by fatty acid synthase subunit beta, fungi type: HCAG_07637.
24) trans-Tetradec-2-enoyl-[acp] <=> Tetradecanoyl-[acp]. Tetradecanoyl-[acp] + NADP+ <=> trans-Tetradec-2-enoyl-[acp] + NADPH + H+ (R04967, EC 2.3.1.86, 1.3.1.-). Catalysed by fatty acid synthase subunit beta, fungi type: HCAG_07637; mitochondrial enoyl-[acyl-carrier protein] reductase / trans-2-enoyl-CoA reductase: HCAG_01842, HCAG_07622.
25) Tetradecanoyl-[acp] + Malonyl-[acyl-carrier protein] => 3-Oxohexadecanoyl-[acp]. Tetradecanoyl-[acp] + Malonyl-[acyl-carrier protein] <=> 3-Oxohexadecanoyl-[acp] + CO2 + Acyl-carrier protein (R04968, EC 2.3.1.179, 2.3.1.86). Catalysed by fatty acid synthase subunit alpha, fungi type: HCAG_07636; 3-oxoacyl-[acyl-carrier-protein] synthase II: HCAG_07295.
26) 3-Oxohexadecanoyl-[acp] <=> (3R)-3-Hydroxypalmitoyl-[acyl-carrier protein]. (3R)-3-Hydroxypalmitoyl-[acyl-carrier protein] + NADP+ <=> 3-Oxohexadecanoyl-[acp] + NADPH + H+ (R04543, EC 1.1.1.100, 2.3.1.86). Catalysed by 3-oxoacyl-[acyl-carrier protein] reductase: HCAG_00118; fatty acid synthase subunit alpha, fungi type: HCAG_07636.
27) (3R)-3-Hydroxypalmitoyl-[acyl-carrier protein] <=> trans-Hexadec-2-enoyl-[acp]. (3R)-3-Hydroxypalmitoyl-[acyl-carrier protein] <=> trans-Hexadec-2-enoyl-[acp] + H2O (R04544, EC 2.3.1.86). Catalysed by fatty acid synthase subunit beta, fungi type: HCAG_07637.
28) trans-Hexadec-2-enoyl-[acp] <=> Hexadecanoyl-[acp]. Hexadecanoyl-[acp] + NADP+ <=> trans-Hexadec-2-enoyl-[acp] + NADPH + H+ (R04970, EC 2.3.1.86, 1.3.1.-). Catalysed by fatty acid synthase subunit beta, fungi type: HCAG_07637; mitochondrial enoyl-[acyl-carrier protein] reductase / trans-2-enoyl-CoA reductase: HCAG_01842, HCAG_07622.

[Fatty acid biosynthesis, initiation (module M00082, partly present)]
1) Acetyl-CoA <=> Malonyl-CoA. Reaction R00742. No gene is listed for this step.
2) Malonyl-CoA => Malonyl-[acyl-carrier protein]. Malonyl-CoA + Acyl-carrier protein <=> CoA + Malonyl-[acyl-carrier protein] (R01626, EC 2.3.1.39, 2.3.1.86). Catalysed by [acyl-carrier-protein] S-malonyltransferase: HCAG_08926; fatty acid synthase subunit beta, fungi type: HCAG_07637.
3) From the substrate of step 1: Acetyl-CoA => Acetyl-[acyl-carrier protein]. Acetyl-CoA + Acyl-carrier protein <=> CoA + Acetyl-[acyl-carrier protein] (R01624, EC 2.3.1.86). Catalysed by fatty acid synthase subunit beta, fungi type: HCAG_07637.
4) Acetyl-[acyl-carrier protein] + Malonyl-[acyl-carrier protein] => Acetoacetyl-[acp]. Reaction R04355 (HCAG_07636, HCAG_07295), as in step 1 of module M00083.

[Further reactions]
  Hexadecanoic acid => Palmitoyl-CoA. ATP + Hexadecanoic acid + CoA <=> AMP + Palmitoyl-CoA + Diphosphate (R01280, EC 6.2.1.3). Catalysed by long-chain-fatty-acid---CoA ligase: HCAG_06958, HCAG_08180, HCAG_08638.
  Acyl-[acyl-carrier protein] + Malonyl-[acyl-carrier protein] => 3-Oxoacyl-[acyl-carrier protein]. Acyl-[acyl-carrier protein] + Malonyl-[acyl-carrier protein] <=> 3-Oxoacyl-[acyl-carrier protein] + CO2 + Acyl-carrier protein (R02768, EC 2.3.1.179). Catalysed by 3-oxoacyl-[acyl-carrier-protein] synthase II: HCAG_07295.
  3-Oxoacyl-[acyl-carrier protein] <=> (3R)-3-Hydroxyacyl-[acyl-carrier protein]. (3R)-3-Hydroxyacyl-[acyl-carrier protein] + NADP+ <=> 3-Oxoacyl-[acyl-carrier protein] + NADPH + H+ (R02767, EC 1.1.1.100). Catalysed by 3-oxoacyl-[acyl-carrier protein] reductase: HCAG_00118.
  trans-2,3-Dehydroacyl-[acyl-carrier protein] <=> Acyl-[acyl-carrier protein]. Acyl-[acyl-carrier protein] + NADP+ <=> trans-2,3-Dehydroacyl-[acyl-carrier protein] + NADPH + H+ (R01404, EC 1.3.1.-). Catalysed by fatty acid synthase subunit beta, fungi type: HCAG_07637; mitochondrial enoyl-[acyl-carrier protein] reductase / trans-2-enoyl-CoA reductase: HCAG_01842, HCAG_07622.
  Hexadecanoyl-[acp] + Malonyl-[acyl-carrier protein] => 3-Oxostearoyl-[acp]. Hexadecanoyl-[acp] + Malonyl-[acyl-carrier protein] <=> 3-Oxostearoyl-[acp] + Acyl-carrier protein + CO2 (R07762, EC 2.3.1.179). Catalysed by 3-oxoacyl-[acyl-carrier-protein] synthase II: HCAG_07295.
  3-Oxostearoyl-[acp] <=> (3R)-3-Hydroxyoctadecanoyl-[acyl-carrier protein]. 3-Oxostearoyl-[acp] + NADPH + H+ <=> (3R)-3-Hydroxyoctadecanoyl-[acyl-carrier protein] + NADP+ (R07763, EC 1.1.1.100). Catalysed by 3-oxoacyl-[acyl-carrier protein] reductase: HCAG_00118.
  Hexadecanoyl-[acp] => Palmitoyl-CoA. Hexadecanoyl-[acp] + CoA <=> Palmitoyl-CoA + Acyl-carrier protein (R10700, EC 2.3.1.86). Catalysed by fatty acid synthase subunit beta, fungi type: HCAG_07637.
  Long-chain fatty acid => Long-chain acyl-CoA. ATP + Long-chain fatty acid + CoA <=> AMP + Diphosphate + Long-chain acyl-CoA (R00390, EC 6.2.1.3). Catalysed by long-chain-fatty-acid---CoA ligase: HCAG_06958, HCAG_08180, HCAG_08638.
  Malonyl-CoA + Acetyl-CoA => Long-chain acyl-CoA. Acetyl-CoA + n Malonyl-CoA + 2n NADPH + 4n H+ <=> Long-chain acyl-CoA + n CoA + n CO2 + 2n NADP+ + n H2O (R05190, EC 2.3.1.86). Catalysed by fatty acid synthase subunit alpha, fungi type: HCAG_07636; fatty acid synthase subunit beta, fungi type: HCAG_07637.

[Other genes on the map]
  HCAG_05510: hypothetical protein [K03955]

[Modules complete in this genome]
  beta-Oxidation, acyl-CoA synthesis (M00086)
  Fatty acid biosynthesis, elongation (M00083)
